Organism: Urocolius indicus. Proteins placed by automatic annotation (unreviewed entries).

Member: [heparan sulfate]-glucosamine N-sulfotransferase (EC 2.8.2.8). Genes: Ndst1 (UROIND_R03445, A0A852KQK0)
  alpha-D-glucosaminyl-[heparan sulfate](n) + 3'-phosphoadenylyl sulfate = N-sulfo-alpha-D-glucosaminyl-[heparan sulfate](n) + adenosine 3',5'-bisphosphate + 2 H(+) [RHEA:21980]
Member: protein xylosyltransferase (EC 2.4.2.26). Genes: Xylt2 (UROIND_R00385, A0A852KGZ6), Xylt1 (UROIND_R00683, A0A852KLA0)
  L-seryl-[protein] + UDP-alpha-D-xylose = 3-O-(beta-D-xylosyl)-L-seryl-[protein] + UDP + H(+) [RHEA:50192]
Other members. Genes: Ndst2 (UROIND_R01660, A0A852K8B4), Ndst4 (UROIND_R10799, A0A852KF62), Ndst3 (UROIND_R00556, A0A852L339)

Pathway: heparan sulfate biosynthesis (glycan metabolism) in Urocolius indicus.
